AGORA2 Escherichia coli ERR2221250: Fatty acid synthesis
Organism: Escherichia coli ERR2221250
127 reactions and 9 genes.

reaction | equation | compartment | EC | gene rule | PMID
EAR10M11x: 10-methyl-trans-undec-2-enoyl-ACPNAD+ oxidoreductase (A-specific) | 10-methyl-trans-undec-2-enoyl-ACP + H+ + NADH → 10-methyl-undecanoyl-ACP + NAD+ | cytosol | 1.3.1.9 | ERR2221250.contigs.RAST.CDS.1151 | -
3OAS10M11: 10-methyl-undecanoyl-ACPmalonyl-[acyl-carrier-protein] C-acyltransferase (decarboxylating) | 10-methyl-undecanoyl-ACP + H+ + Malonyl-[acyl-carrier protein] → 12-methyl-3-oxo-tridecanoyl-ACP + acyl carrier protein + CO2 | cytosol | 2.3.1.41 | ERR2221250.contigs.RAST.CDS.3544 and ERR2221250.contigs.RAST.CDS.3548 | -
3OAR12M13: 12-methyl-3-oxo-tridecanoyl-ACPNADP+ oxidoreductase | 12-methyl-3-oxo-tridecanoyl-ACP + H+ + NADPH ⇌ 12-methyl-3-hydroxy-tridecanoyl-ACP + NADP+ | cytosol | 1.1.1.100 | ERR2221250.contigs.RAST.CDS.2153 or ERR2221250.contigs.RAST.CDS.3546 | -
FAS140ACPrev: Fatty-acyl-ACP synthase (n-C14:0ACP), reversed | acyl carrier protein + CO2 + H2O + Myristoyl-ACP (n-C14:0ACP) + 2 NADP+ → Dodecanoyl-ACP (n-C12:0ACP) + 3 H+ + Malonyl-[acyl-carrier protein] + 2 NADPH | cytosol | - | - | -
3OAS140: 3-oxoacyl-[acyl-carrier-protein] synthase (n-C14:0) | Dodecanoyl-ACP (n-C12:0ACP) + H+ + Malonyl-[acyl-carrier protein] → 3-Oxotetradecanoyl-[acyl-carrier protein] + acyl carrier protein + CO2 | cytosol | 2.3.1.41 | (ERR2221250.contigs.RAST.CDS.3544 and ERR2221250.contigs.RAST.CDS.3548) or ERR2221250.contigs.RAST.CDS.1484 | -
3OAR140: 3-oxoacyl-[acyl-carrier-protein] reductase (n-C14:0) | 3-Oxotetradecanoyl-[acyl-carrier protein] + H+ + NADPH ⇌ (R)-3-Hydroxytetradecanoyl-[acyl-carrier protein] + NADP+ | cytosol | 1.1.1.100 | ERR2221250.contigs.RAST.CDS.3546 or ERR2221250.contigs.RAST.CDS.2153 | -
3HAD140: 3-hydroxyacyl-[acyl-carrier-protein] dehydratase (n-C14:0) | (R)-3-Hydroxytetradecanoyl-[acyl-carrier protein] → H2O + trans-Tetradec-2-enoyl-[acyl-carrier protein] | cytosol | 4.2.1.59 | - | -
EAR140x: enoyl-[acyl-carrier-protein] reductase (NADH) (n-C14:0) | H+ + NADH + trans-Tetradec-2-enoyl-[acyl-carrier protein] → Myristoyl-ACP (n-C14:0ACP) + NAD+ | cytosol | 1.3.1.9 | ERR2221250.contigs.RAST.CDS.1151 | -
3OAS160: 3-oxoacyl-[acyl-carrier-protein] synthase (n-C16:0) | H+ + Malonyl-[acyl-carrier protein] + Myristoyl-ACP (n-C14:0ACP) → 3-Oxohexadecanoyl-[acyl-carrier protein] + acyl carrier protein + CO2 | cytosol | 2.3.1.41 | (ERR2221250.contigs.RAST.CDS.3548 and ERR2221250.contigs.RAST.CDS.3544) or ERR2221250.contigs.RAST.CDS.1484 | -
3OAR160: 3-oxoacyl-[acyl-carrier-protein] reductase (n-C16:0) | 3-Oxohexadecanoyl-[acyl-carrier protein] + H+ + NADPH ⇌ R-3-hydroxypalmitoyl-[acyl-carrier protein] + NADP+ | cytosol | 1.1.1.100 | ERR2221250.contigs.RAST.CDS.2153 or ERR2221250.contigs.RAST.CDS.3546 | -
3HAD160: 3-hydroxyacyl-[acyl-carrier-protein] dehydratase (n-C16:0) | R-3-hydroxypalmitoyl-[acyl-carrier protein] → H2O + trans-Hexadec-2-enoyl-[acyl-carrier protein] | cytosol | 4.2.1.59 | - | -
EAR160x: enoyl-[acyl-carrier-protein] reductase (NADH) (n-C16:0) | H+ + NADH + trans-Hexadec-2-enoyl-[acyl-carrier protein] → NAD+ + Palmitoyl-ACP (n-C16:0ACP) | cytosol | 1.3.1.9 | ERR2221250.contigs.RAST.CDS.1151 | -
3OAS180: 3-oxoacyl-[acyl-carrier-protein] synthase (n-C18:0) | H+ + Malonyl-[acyl-carrier protein] + Palmitoyl-ACP (n-C16:0ACP) → 3-Oxooctadecanoyl-[acyl-carrier protein] + acyl carrier protein + CO2 | cytosol | 2.3.1.41 | ERR2221250.contigs.RAST.CDS.3548 and ERR2221250.contigs.RAST.CDS.3544 | -
3OAR180: 3-oxoacyl-[acyl-carrier-protein] reductase (n-C18:0) | 3-Oxooctadecanoyl-[acyl-carrier protein] + H+ + NADPH ⇌ (R)-3-Hydroxyoctadecanoyl-[acyl-carrier protein] + NADP+ | cytosol | 1.1.1.100 | ERR2221250.contigs.RAST.CDS.3546 or ERR2221250.contigs.RAST.CDS.2153 | -
3HAD180: 3-hydroxyacyl-[acyl-carrier-protein] dehydratase (n-C18:0) | (R)-3-Hydroxyoctadecanoyl-[acyl-carrier protein] → H2O + trans-octadec-2-enoyl-[acyl-carrier protein] | cytosol | 4.2.1.59 | - | -
EAR180x: enoyl-[acyl-carrier-protein] reductase (NADH) (n-C18:0) | H+ + NADH + trans-octadec-2-enoyl-[acyl-carrier protein] → NAD+ + Octadecanoyl-ACP (n-C18:0ACP) | cytosol | 1.3.1.9 | ERR2221250.contigs.RAST.CDS.1151 | -
3OAS100: 3-oxoacyl-[acyl-carrier-protein] synthase (n-C10:0) | H+ + Malonyl-[acyl-carrier protein] + Octanoyl-ACP (n-C8:0ACP) → 3-Oxodecanoyl-[acyl-carrier protein] + acyl carrier protein + CO2 | cytosol | 2.3.1.41 | (ERR2221250.contigs.RAST.CDS.3544 and ERR2221250.contigs.RAST.CDS.3548) or ERR2221250.contigs.RAST.CDS.1484 | -
3OAR100: 3-oxoacyl-[acyl-carrier-protein] reductase (n-C10:0) | 3-Oxodecanoyl-[acyl-carrier protein] + H+ + NADPH ⇌ (R)-3-Hydroxydecanoyl-[acyl-carrier protein] + NADP+ | cytosol | 1.1.1.100 | ERR2221250.contigs.RAST.CDS.2153 or ERR2221250.contigs.RAST.CDS.3546 | -
3HAD100: 3-hydroxyacyl-[acyl-carrier-protein] dehydratase (n-C10:0) | (R)-3-Hydroxydecanoyl-[acyl-carrier protein] → H2O + trans-Dec-2-enoyl-[acyl-carrier protein] | cytosol | 4.2.1.59 | - | -
EAR100x: enoyl-[acyl-carrier-protein] reductase (NADH) (n-C10:0) | H+ + NADH + trans-Dec-2-enoyl-[acyl-carrier protein] → Decanoyl-ACP (n-C10:0ACP) + NAD+ | cytosol | 1.3.1.9 | ERR2221250.contigs.RAST.CDS.1151 | -
3OAS120: 3-oxoacyl-[acyl-carrier-protein] synthase (n-C12:0) | Decanoyl-ACP (n-C10:0ACP) + H+ + Malonyl-[acyl-carrier protein] → 3-Oxododecanoyl-[acyl-carrier protein] + acyl carrier protein + CO2 | cytosol | 2.3.1.41 | (ERR2221250.contigs.RAST.CDS.3548 and ERR2221250.contigs.RAST.CDS.3544) or ERR2221250.contigs.RAST.CDS.1484 | -
3OAR120: 3-oxoacyl-[acyl-carrier-protein] reductase (n-C12:0) | 3-Oxododecanoyl-[acyl-carrier protein] + H+ + NADPH ⇌ (R)-3-Hydroxydodecanoyl-[acyl-carrier protein] + NADP+ | cytosol | 1.1.1.100 | ERR2221250.contigs.RAST.CDS.2153 or ERR2221250.contigs.RAST.CDS.3546 | -
3HAD120: 3-hydroxyacyl-[acyl-carrier-protein] dehydratase (n-C12:0) | (R)-3-Hydroxydodecanoyl-[acyl-carrier protein] → H2O + trans-Dodec-2-enoyl-[acyl-carrier protein] | cytosol | 4.2.1.59 | - | -
EAR120x: enoyl-[acyl-carrier-protein] reductase (NADH) (n-C12:0) | H+ + NADH + trans-Dodec-2-enoyl-[acyl-carrier protein] → Dodecanoyl-ACP (n-C12:0ACP) + NAD+ | cytosol | 1.3.1.9 | ERR2221250.contigs.RAST.CDS.1151 | -
3OAS10M12: 10-methyl-dodecanoyl-ACPmalonyl-[acyl-carrier-protein] C-acyltransferase (decarboxylating) | 10-methyl-dodecanoyl-ACP + H+ + Malonyl-[acyl-carrier protein] → 12-methyl-3-oxo-tetra-decanoyl-ACP + acyl carrier protein + CO2 | cytosol | 2.3.1.41 | ERR2221250.contigs.RAST.CDS.3548 and ERR2221250.contigs.RAST.CDS.3544 | -
3OAR12M14: 12-methyl-3-oxo-tetra-decanoyl-ACPNADP+ oxidoreductase | 12-methyl-3-oxo-tetra-decanoyl-ACP + H+ + NADPH ⇌ 12-methyl-3-hydroxy-tetra-decanoyl-ACP + NADP+ | cytosol | 1.1.1.100 | ERR2221250.contigs.RAST.CDS.3546 or ERR2221250.contigs.RAST.CDS.2153 | -
3HAD12M14: 12-methyl-3-hydroxy-tetra-decanoyl-ACP hydro-lyase | 12-methyl-3-hydroxy-tetra-decanoyl-ACP → 12-methyl-trans-tetra-dec-2-enoyl-ACP + H2O | cytosol | 4.2.1.59 | - | -
EAR12M14x: 12-methyl-trans-tetra-dec-2-enoyl-ACPNAD+ oxidoreductase (A-specific) | 12-methyl-trans-tetra-dec-2-enoyl-ACP + H+ + NADH → 12-methyl-tetra-decanoyl-ACP + NAD+ | cytosol | 1.3.1.9 | ERR2221250.contigs.RAST.CDS.1151 | -
3OAS12M14: 12-methyl-tetra-decanoyl-ACPmalonyl-[acyl-carrier-protein] C-acyltransferase (decarboxylating) | 12-methyl-tetra-decanoyl-ACP + H+ + Malonyl-[acyl-carrier protein] → 14-methyl-3-oxo-hexa-decanoyl-ACP + acyl carrier protein + CO2 | cytosol | 2.3.1.41 | ERR2221250.contigs.RAST.CDS.3544 and ERR2221250.contigs.RAST.CDS.3548 | -
3OAR14M16: 14-methyl-3-oxo-hexa-decanoyl-ACPNADP+ oxidoreductase | 14-methyl-3-oxo-hexa-decanoyl-ACP + H+ + NADPH ⇌ 14-methyl-3-hydroxy-hexa-decanoyl-ACP + NADP+ | cytosol | 1.1.1.100 | ERR2221250.contigs.RAST.CDS.2153 or ERR2221250.contigs.RAST.CDS.3546 | -
3HAD14M16: 14-methyl-3-hydroxy-hexa-decanoyl-ACP hydro-lyase | 14-methyl-3-hydroxy-hexa-decanoyl-ACP → 14-methyl-trans-hexa-dec-2-enoyl-ACP + H2O | cytosol | 4.2.1.59 | - | -
EAR14M16x: 14-methyl-trans-hexa-dec-2-enoyl-ACPNAD+ oxidoreductase (A-specific) | 14-methyl-trans-hexa-dec-2-enoyl-ACP + H+ + NADH → 14-methyl-hexa-decanoyl-ACP + NAD+ | cytosol | 1.3.1.9 | ERR2221250.contigs.RAST.CDS.1151 | -
3OAS11M12: 11-methyl-dodecanoyl-ACPmalonyl-[acyl-carrier-protein] C-acyltransferase (decarboxylating) | 11-methyl-dodecanoyl-ACP + H+ + Malonyl-[acyl-carrier protein] → 13-methyl-3-oxo-tetra-decanoyl-ACP + acyl carrier protein + CO2 | cytosol | 2.3.1.41 | ERR2221250.contigs.RAST.CDS.3548 and ERR2221250.contigs.RAST.CDS.3544 | -
3OAR13M14: 13-methyl-3-oxo-tetra-decanoyl-ACPNADP+ oxidoreductase | 13-methyl-3-oxo-tetra-decanoyl-ACP + H+ + NADPH ⇌ 13-methyl-3-hydroxy-tetra-decanoyl-ACP + NADP+ | cytosol | 1.1.1.100 | ERR2221250.contigs.RAST.CDS.2153 or ERR2221250.contigs.RAST.CDS.3546 | -
3HAD13M14: 13-methyl-3-hydroxy-tetra-decanoyl-ACP hydro-lyase | 13-methyl-3-hydroxy-tetra-decanoyl-ACP → 13-methyl-trans-tetra-dec-2-enoyl-ACP + H2O | cytosol | 4.2.1.59 | - | -
EAR13M14x: 13-methyl-trans-tetra-dec-2-enoyl-ACPNAD+ oxidoreductase (A-specific) | 13-methyl-trans-tetra-dec-2-enoyl-ACP + H+ + NADH → 13-methyl-tetra-decanoyl-ACP + NAD+ | cytosol | 1.3.1.9 | ERR2221250.contigs.RAST.CDS.1151 | -
3OAS13M14: 13-methyl-tetra-decanoyl-ACPmalonyl-[acyl-carrier-protein] C-acyltransferase (decarboxylating) | 13-methyl-tetra-decanoyl-ACP + H+ + Malonyl-[acyl-carrier protein] → 15-methyl-3-oxo-hexa-decanoyl-ACP + acyl carrier protein + CO2 | cytosol | 2.3.1.41 | ERR2221250.contigs.RAST.CDS.3544 and ERR2221250.contigs.RAST.CDS.3548 | -
3OAR15M16: 15-methyl-3-oxo-hexa-decanoyl-ACPNADP+ oxidoreductase | 15-methyl-3-oxo-hexa-decanoyl-ACP + H+ + NADPH ⇌ 15-methyl-3-hydroxy-hexa-decanoyl-ACP + NADP+ | cytosol | 1.1.1.100 | ERR2221250.contigs.RAST.CDS.3546 or ERR2221250.contigs.RAST.CDS.2153 | -
3HAD15M16: 15-methyl-3-hydroxy-hexa-decanoyl-ACP hydro-lyase | 15-methyl-3-hydroxy-hexa-decanoyl-ACP → 15-methyl-trans-hexa-dec-2-enoyl-ACP + H2O | cytosol | 4.2.1.59 | - | -
EAR15M16x: 15-methyl-trans-hexa-dec-2-enoyl-ACPNAD+ oxidoreductase (A-specific) | 15-methyl-trans-hexa-dec-2-enoyl-ACP + H+ + NADH → 15-methyl-hexa-decanoyl-ACP + NAD+ | cytosol | 1.3.1.9 | ERR2221250.contigs.RAST.CDS.1151 | -
3OAS12M13: 12-methyl-tridecanoyl-ACPmalonyl-[acyl-carrier-protein] C-acyltransferase (decarboxylating) | 12-methyl-tridecanoyl-ACP + H+ + Malonyl-[acyl-carrier protein] → 14-methyl-3-oxo-pentadecanoyl-ACP + acyl carrier protein + CO2 | cytosol | 2.3.1.41 | ERR2221250.contigs.RAST.CDS.3548 and ERR2221250.contigs.RAST.CDS.3544 | -
3OAR14M15: 14-methyl-3-oxo-pentadecanoyl-ACPNADP+ oxidoreductase | 14-methyl-3-oxo-pentadecanoyl-ACP + H+ + NADPH ⇌ 14-methyl-3-hydroxy-pentadecanoyl-ACP + NADP+ | cytosol | 1.1.1.100 | ERR2221250.contigs.RAST.CDS.2153 or ERR2221250.contigs.RAST.CDS.3546 | -
3OAS2M3: 2-methylpropionyl-ACPmalonyl-[acyl-carrier-protein] C-acyltransferase (decarboxylating) | 2-methylpropionyl-ACP,isobutyryl-ACP + H+ + Malonyl-[acyl-carrier protein] → 4-methyl-3-oxo-pentanoyl-ACP + acyl carrier protein + CO2 | cytosol | 2.3.1.41 | ERR2221250.contigs.RAST.CDS.3544 and ERR2221250.contigs.RAST.CDS.3548 | -
3OAR4M5: 4-methyl-3-oxo-pentanoyl-ACPNADP+ oxidoreductase | 4-methyl-3-oxo-pentanoyl-ACP + H+ + NADPH ⇌ 4-methyl-3-hydroxy-pentanoyl-ACP + NADP+ | cytosol | 1.1.1.100 | ERR2221250.contigs.RAST.CDS.2153 or ERR2221250.contigs.RAST.CDS.3546 | -
3OAS3M4: 3-methylbutanoyl-ACPmalonyl-[acyl-carrier-protein] C-acyltransferase (decarboxylating) | 3-methylbutanoyl-ACP,isovaleryl-ACP + H+ + Malonyl-[acyl-carrier protein] → 5-methyl-3-oxo-hexanoyl-ACP + acyl carrier protein + CO2 | cytosol | 2.3.1.41 | ERR2221250.contigs.RAST.CDS.3548 and ERR2221250.contigs.RAST.CDS.3544 | -
3OAR5M6: 5-methyl-3-oxo-hexanoyl-ACPNADP+ oxidoreductase | 5-methyl-3-oxo-hexanoyl-ACP + H+ + NADPH ⇌ 5-methyl-3-hydroxy-hexanoyl-ACP + NADP+ | cytosol | 1.1.1.100 | ERR2221250.contigs.RAST.CDS.3546 or ERR2221250.contigs.RAST.CDS.2153 | -
3HAD5M6: 5-methyl-3-hydroxy-hexanoyl-ACP hydro-lyase | 5-methyl-3-hydroxy-hexanoyl-ACP → 5-methyl-trans-hex-2-enoyl-ACP + H2O | cytosol | 4.2.1.59 | - | -
EAR5M6x: 5-methyl-trans-hex-2-enoyl-ACPNAD+ oxidoreductase (A-specific) | 5-methyl-trans-hex-2-enoyl-ACP + H+ + NADH → 5-methyl-hexanoyl-ACP + NAD+ | cytosol | 1.3.1.9 | ERR2221250.contigs.RAST.CDS.1151 | -
3OAS5M6: 5-methyl-hexanoyl-ACPmalonyl-[acyl-carrier-protein] C-acyltransferase (decarboxylating) | 5-methyl-hexanoyl-ACP + H+ + Malonyl-[acyl-carrier protein] → 7-methyl-3-oxo-octanoyl-ACP + acyl carrier protein + CO2 | cytosol | 2.3.1.41 | ERR2221250.contigs.RAST.CDS.3544 and ERR2221250.contigs.RAST.CDS.3548 | -
3OAR7M8: 7-methyl-3-oxo-octanoyl-ACPNADP+ oxidoreductase | 7-methyl-3-oxo-octanoyl-ACP + H+ + NADPH ⇌ 7-methyl-3-hydroxy-octanoyl-ACP + NADP+ | cytosol | 1.1.1.100 | ERR2221250.contigs.RAST.CDS.2153 or ERR2221250.contigs.RAST.CDS.3546 | -
3HAD7M8: 7-methyl-3-hydroxy-octanoyl-ACP hydro-lyase | 7-methyl-3-hydroxy-octanoyl-ACP → 7-methyl-trans-oct-2-enoyl-ACP + H2O | cytosol | 4.2.1.59 | - | -
EAR7M8x: 7-methyl-trans-oct-2-enoyl-ACPNAD+ oxidoreductase (A-specific) | 7-methyl-trans-oct-2-enoyl-ACP + H+ + NADH → 7-methyl-octanoyl-ACP + NAD+ | cytosol | 1.3.1.9 | ERR2221250.contigs.RAST.CDS.1151 | -
3OAS7M8: 7-methyl-octanoyl-ACPmalonyl-[acyl-carrier-protein] C-acyltransferase (decarboxylating) | 7-methyl-octanoyl-ACP + H+ + Malonyl-[acyl-carrier protein] → 9-methyl-3-oxo-decanoyl-ACP + acyl carrier protein + CO2 | cytosol | 2.3.1.41 | ERR2221250.contigs.RAST.CDS.3544 and ERR2221250.contigs.RAST.CDS.3548 | -
3OAR9M10: 9-methyl-3-oxo-decanoyl-ACPNADP+ oxidoreductase | 9-methyl-3-oxo-decanoyl-ACP + H+ + NADPH ⇌ 9-methyl-3-hydroxy-decanoyl-ACP + NADP+ | cytosol | 1.1.1.100 | ERR2221250.contigs.RAST.CDS.3546 or ERR2221250.contigs.RAST.CDS.2153 | -
3HAD9M10: 9-methyl-3-hydroxy-decanoyl-ACP hydro-lyase | 9-methyl-3-hydroxy-decanoyl-ACP → 9-methyl-trans-dec-2-enoyl-ACP + H2O | cytosol | 4.2.1.59 | - | -
EAR9M10x: 9-methyl-trans-dec-2-enoyl-ACPNAD+ oxidoreductase (A-specific) | 9-methyl-trans-dec-2-enoyl-ACP + H+ + NADH → 9-methyl-decanoyl-ACP + NAD+ | cytosol | 1.3.1.9 | ERR2221250.contigs.RAST.CDS.1151 | -
3OAS9M10: 9-methyl-decanoyl-ACPmalonyl-[acyl-carrier-protein] C-acyltransferase (decarboxylating) | 9-methyl-decanoyl-ACP + H+ + Malonyl-[acyl-carrier protein] → 11-methyl-3-oxo-dodecanoyl-ACP + acyl carrier protein + CO2 | cytosol | 2.3.1.41 | ERR2221250.contigs.RAST.CDS.3548 and ERR2221250.contigs.RAST.CDS.3544 | -
3OAR11M12: 11-methyl-3-oxo-dodecanoyl-ACPNADP+ oxidoreductase | 11-methyl-3-oxo-dodecanoyl-ACP + H+ + NADPH ⇌ 11-methyl-3-hydroxy-dodecanoyl-ACP + NADP+ | cytosol | 1.1.1.100 | ERR2221250.contigs.RAST.CDS.3546 or ERR2221250.contigs.RAST.CDS.2153 | -
3HAD11M12: 11-methyl-3-hydroxy-dodecanoyl-ACP hydro-lyase | 11-methyl-3-hydroxy-dodecanoyl-ACP → 11-methyl-trans-dodec-2-enoyl-ACP + H2O | cytosol | 4.2.1.59 | - | -
EAR11M12x: 11-methyl-trans-dodec-2-enoyl-ACPNAD+ oxidoreductase (A-specific) | 11-methyl-trans-dodec-2-enoyl-ACP + H+ + NADH → 11-methyl-dodecanoyl-ACP + NAD+ | cytosol | 1.3.1.9 | ERR2221250.contigs.RAST.CDS.1151 | -
3OAS4M3O6: 4-methyl-3-oxo-hexanoyl-ACPmalonyl-[acyl-carrier-protein] C-acyltransferase (decarboxylating) | 2-methylbutanoyl-ACP,2-methylbutyryl-ACP + H+ + Malonyl-[acyl-carrier protein] → 4-methyl-3-oxo-hexanoyl-ACP + acyl carrier protein + CO2 | cytosol | 2.3.1.41 | ERR2221250.contigs.RAST.CDS.3544 and ERR2221250.contigs.RAST.CDS.3548 | -
3OAR4M6: 4-methyl-3-oxo-hexanoyl-ACPNADP+ oxidoreductase | 4-methyl-3-oxo-hexanoyl-ACP + H+ + NADPH ⇌ 4-methyl-3-hydroxy-hexanoyl-ACP + NADP+ | cytosol | 1.1.1.100 | ERR2221250.contigs.RAST.CDS.2153 or ERR2221250.contigs.RAST.CDS.3546 | -
3HAD4M6: 4-methyl-3-hydroxy-hexanoyl-ACP hydro-lyase | 4-methyl-3-hydroxy-hexanoyl-ACP → 4-methyl-trans-hex-2-enoyl-ACP + H2O | cytosol | 4.2.1.59 | - | -
EAR4M6x: 4-methyl-trans-hex-2-enoyl-ACPNAD+ oxidoreductase (A-specific) | 4-methyl-trans-hex-2-enoyl-ACP + H+ + NADH → 4-methyl-hexanoyl-ACP + NAD+ | cytosol | 1.3.1.9 | ERR2221250.contigs.RAST.CDS.1151 | -
3OAS4M6: 4-methyl-hexanoyl-ACPmalonyl-[acyl-carrier-protein] C-acyltransferase (decarboxylating) | 4-methyl-hexanoyl-ACP + H+ + Malonyl-[acyl-carrier protein] → 6-methyl-3-oxo-octanoyl-ACP + acyl carrier protein + CO2 | cytosol | 2.3.1.41 | ERR2221250.contigs.RAST.CDS.3548 and ERR2221250.contigs.RAST.CDS.3544 | -
3OAR6M8: 6-methyl-3-oxo-octanoyl-ACPNADP+ oxidoreductase | 6-methyl-3-oxo-octanoyl-ACP + H+ + NADPH ⇌ 6-methyl-3-hydroxy-octanoyl-ACP + NADP+ | cytosol | 1.1.1.100 | ERR2221250.contigs.RAST.CDS.3546 or ERR2221250.contigs.RAST.CDS.2153 | -
3HAD6M8: 6-methyl-3-hydroxy-octanoyl-ACP hydro-lyase | 6-methyl-3-hydroxy-octanoyl-ACP → 6-methyl-trans-oct-2-enoyl-ACP + H2O | cytosol | 4.2.1.59 | - | -
EAR6M8x: 6-methyl-trans-oct-2-enoyl-ACPNAD+ oxidoreductase (A-specific) | 6-methyl-trans-oct-2-enoyl-ACP + H+ + NADH → 6-methyl-octanoyl-ACP + NAD+ | cytosol | 1.3.1.9 | ERR2221250.contigs.RAST.CDS.1151 | -
3OAS6M8: 6-methyl-octanoyl-ACPmalonyl-[acyl-carrier-protein] C-acyltransferase (decarboxylating) | 6-methyl-octanoyl-ACP + H+ + Malonyl-[acyl-carrier protein] → 8-methyl-3-oxo-decanoyl-ACP + acyl carrier protein + CO2 | cytosol | 2.3.1.41 | ERR2221250.contigs.RAST.CDS.3548 and ERR2221250.contigs.RAST.CDS.3544 | -
3OAR8M10: 8-methyl-3-oxo-decanoyl-ACPNADP+ oxidoreductase | 8-methyl-3-oxo-decanoyl-ACP + H+ + NADPH ⇌ 8-methyl-3-hydroxy-decanoyl-ACP + NADP+ | cytosol | 1.1.1.100 | ERR2221250.contigs.RAST.CDS.3546 or ERR2221250.contigs.RAST.CDS.2153 | -
3HAD8M10: 8-methyl-3-hydroxy-decanoyl-ACP hydro-lyase | 8-methyl-3-hydroxy-decanoyl-ACP → 8-methyl-trans-dec-2-enoyl-ACP + H2O | cytosol | 4.2.1.59 | - | -
EAR8M10x: 8-methyl-trans-dec-2-enoyl-ACPNAD+ oxidoreductase (A-specific) | 8-methyl-trans-dec-2-enoyl-ACP + H+ + NADH → 8-methyl-decanoyl-ACP + NAD+ | cytosol | 1.3.1.9 | ERR2221250.contigs.RAST.CDS.1151 | -
3OAS8M10: 8-methyl-decanoyl-ACPmalonyl-[acyl-carrier-protein] C-acyltransferase (decarboxylating) | 8-methyl-decanoyl-ACP + H+ + Malonyl-[acyl-carrier protein] → 10-methyl-3-oxo-dodecanoyl-ACP + acyl carrier protein + CO2 | cytosol | 2.3.1.41 | ERR2221250.contigs.RAST.CDS.3544 and ERR2221250.contigs.RAST.CDS.3548 | -
3OAR10M12: 10-methyl-3-oxo-dodecanoyl-ACPNADP+ oxidoreductase | 10-methyl-3-oxo-dodecanoyl-ACP + H+ + NADPH ⇌ 10-methyl-3-hydroxy-dodecanoyl-ACP + NADP+ | cytosol | 1.1.1.100 | ERR2221250.contigs.RAST.CDS.2153 or ERR2221250.contigs.RAST.CDS.3546 | -
3HAD10M12: 10-methyl-3-hydroxy-dodecanoyl-ACP hydro-lyase | 10-methyl-3-hydroxy-dodecanoyl-ACP → 10-methyl-trans-dodec-2-enoyl-ACP + H2O | cytosol | 4.2.1.59 | - | -
EAR10M12x: 10-methyl-trans-dodec-2-enoyl-ACPNAD+ oxidoreductase (A-specific) | 10-methyl-trans-dodec-2-enoyl-ACP + H+ + NADH → 10-methyl-dodecanoyl-ACP + NAD+ | cytosol | 1.3.1.9 | ERR2221250.contigs.RAST.CDS.1151 | -
3OAS4M5: 4-methyl-pentanoyl-ACPmalonyl-[acyl-carrier-protein] C-acyltransferase (decarboxylating) | 4-methyl-pentanoyl-ACP + H+ + Malonyl-[acyl-carrier protein] → 6-methyl-3-oxo-heptanoyl-ACP + acyl carrier protein + CO2 | cytosol | 2.3.1.41 | ERR2221250.contigs.RAST.CDS.3544 and ERR2221250.contigs.RAST.CDS.3548 | -
3OAR6M7: 6-methyl-3-oxo-heptanoyl-ACPNADP+ oxidoreductase | 6-methyl-3-oxo-heptanoyl-ACP + H+ + NADPH ⇌ 6-methyl-3-hydroxy-heptanoyl-ACP + NADP+ | cytosol | 1.1.1.100 | ERR2221250.contigs.RAST.CDS.3546 or ERR2221250.contigs.RAST.CDS.2153 | -
3OAS60: 3-oxoacyl-[acyl-carrier-protein] synthase (n-C6:0) | Butyryl-ACP (n-C4:0ACP) + H+ + Malonyl-[acyl-carrier protein] → 3-Oxohexanoyl-[acyl-carrier protein] + acyl carrier protein + CO2 | cytosol | 2.3.1.41 | (ERR2221250.contigs.RAST.CDS.3544 and ERR2221250.contigs.RAST.CDS.3548) or ERR2221250.contigs.RAST.CDS.1484 | -
3OAR60: 3-oxoacyl-[acyl-carrier-protein] reductase (n-C6:0) | 3-Oxohexanoyl-[acyl-carrier protein] + H+ + NADPH ⇌ (R)-3-Hydroxyhexanoyl-[acyl-carrier protein] + NADP+ | cytosol | 1.1.1.100 | ERR2221250.contigs.RAST.CDS.3546 or ERR2221250.contigs.RAST.CDS.2153 | -
3HAD60: 3-hydroxyacyl-[acyl-carrier-protein] dehydratase (n-C6:0) | (R)-3-Hydroxyhexanoyl-[acyl-carrier protein] → H2O + trans-Hex-2-enoyl-[acyl-carrier protein] | cytosol | 4.2.1.59 | - | -
EAR60x: enoyl-[acyl-carrier-protein] reductase (NADH) (n-C6:0) | H+ + NADH + trans-Hex-2-enoyl-[acyl-carrier protein] → Hexanoyl-ACP (n-C6:0ACP) + NAD+ | cytosol | 1.3.1.9 | ERR2221250.contigs.RAST.CDS.1151 | -
3OAS80: 3-oxoacyl-[acyl-carrier-protein] synthase (n-C8:0) | H+ + Hexanoyl-ACP (n-C6:0ACP) + Malonyl-[acyl-carrier protein] → 3-Oxooctanoyl-[acyl-carrier protein] + acyl carrier protein + CO2 | cytosol | 2.3.1.41 | (ERR2221250.contigs.RAST.CDS.3548 and ERR2221250.contigs.RAST.CDS.3544) or ERR2221250.contigs.RAST.CDS.1484 | -
3OAR80: 3-oxoacyl-[acyl-carrier-protein] reductase (n-C8:0) | 3-Oxooctanoyl-[acyl-carrier protein] + H+ + NADPH ⇌ (R)-3-Hydroxyoctanoyl-[acyl-carrier protein] + NADP+ | cytosol | 1.1.1.100 | ERR2221250.contigs.RAST.CDS.2153 or ERR2221250.contigs.RAST.CDS.3546 | -
3HAD80: 3-hydroxyacyl-[acyl-carrier-protein] dehydratase (n-C8:0) | (R)-3-Hydroxyoctanoyl-[acyl-carrier protein] → H2O + trans-Oct-2-enoyl-[acyl-carrier protein] | cytosol | 4.2.1.59 | - | -
EAR80x: enoyl-[acyl-carrier-protein] reductase (NADH) (n-C8:0) | H+ + NADH + trans-Oct-2-enoyl-[acyl-carrier protein] → NAD+ + Octanoyl-ACP (n-C8:0ACP) | cytosol | 1.3.1.9 | ERR2221250.contigs.RAST.CDS.1151 | -
3OAS6M7: 6-methyl-heptanoyl-ACPmalonyl-[acyl-carrier-protein] C-acyltransferase (decarboxylating) | 6-methyl-heptanoyl-ACP + H+ + Malonyl-[acyl-carrier protein] → 8-methyl-3-oxo-nonanoyl-ACP + acyl carrier protein + CO2 | cytosol | 2.3.1.41 | ERR2221250.contigs.RAST.CDS.3548 and ERR2221250.contigs.RAST.CDS.3544 | -
3OAR8M9: 8-methyl-3-oxo-nonanoyl-ACPNADP+ oxidoreductase | 8-methyl-3-oxo-nonanoyl-ACP + H+ + NADPH ⇌ 8-methyl-3-hydroxy-nonanoyl-ACP + NADP+ | cytosol | 1.1.1.100 | ERR2221250.contigs.RAST.CDS.3546 or ERR2221250.contigs.RAST.CDS.2153 | -
3OAS8M9: 8-methyl-nonanoyl-ACPmalonyl-[acyl-carrier-protein] C-acyltransferase (decarboxylating) | 8-methyl-nonanoyl-ACP + H+ + Malonyl-[acyl-carrier protein] → 10-methyl-3-oxo-undecanoyl-ACP + acyl carrier protein + CO2 | cytosol | 2.3.1.41 | ERR2221250.contigs.RAST.CDS.3548 and ERR2221250.contigs.RAST.CDS.3544 | -
3OAR10M11: 10-methyl-3-oxo-undecanoyl-ACPNADP+ oxidoreductase | 10-methyl-3-oxo-undecanoyl-ACP + H+ + NADPH ⇌ 10-methyl-3-hydroxy-undecanoyl-ACP + NADP+ | cytosol | 1.1.1.100 | ERR2221250.contigs.RAST.CDS.3546 or ERR2221250.contigs.RAST.CDS.2153 | -
KAS14: beta-ketoacyl-ACP synthase | Acetyl-ACP + H+ + Malonyl-[acyl-carrier protein] → acyl carrier protein + Acetoacetyl-ACP + CO2 | cytosol | 2.3.1.41 | (ERR2221250.contigs.RAST.CDS.3544 and ERR2221250.contigs.RAST.CDS.3548) or ERR2221250.contigs.RAST.CDS.1484 | -
3OAR40: 3-oxoacyl-[acyl-carrier-protein] reductase (n-C4:0) | Acetoacetyl-ACP + H+ + NADPH ⇌ (3R)-3-Hydroxyacyl-[acyl-carrier protein] + NADP+ | cytosol | 1.1.1.100 | ERR2221250.contigs.RAST.CDS.3546 or ERR2221250.contigs.RAST.CDS.2153 | -
3HAD40: 3-hydroxyacyl-[acyl-carrier-protein] dehydratase (n-C4:0) | (3R)-3-Hydroxyacyl-[acyl-carrier protein] → But-2-enoyl-[acyl-carrier protein] + H2O | cytosol | 4.2.1.59 | - | -
EAR40x: enoyl-[acyl-carrier-protein] reductase (NADH) (n-C4:0) | But-2-enoyl-[acyl-carrier protein] + H+ + NADH → Butyryl-ACP (n-C4:0ACP) + NAD+ | cytosol | 1.3.1.9 | ERR2221250.contigs.RAST.CDS.1151 | -
EAR12M13x: 12-methyl-trans-tridec-2-enoyl-ACPNAD+ oxidoreductase (A-specific) | 12-methyl-trans-tridec-2-enoyl-ACP + H+ + NADH → 12-methyl-tridecanoyl-ACP + NAD+ | cytosol | 1.3.1.9 | ERR2221250.contigs.RAST.CDS.1151 | -
EAR14M15x: 14-methyl-trans-pentadec-2-enoyl-ACPNAD+ oxidoreductase (A-specific) | 14-methyl-trans-pentadec-2-enoyl-ACP + H+ + NADH → 14-methyl-pentadecanoyl-ACP + NAD+ | cytosol | 1.3.1.9 | ERR2221250.contigs.RAST.CDS.1151 | -
EAR4M5x: 4-methyl-trans-pent-2-enoyl-ACPNAD+ oxidoreductase (A-specific) | 4-methyl-trans-pent-2-enoyl-ACP + H+ + NADH → 4-methyl-pentanoyl-ACP + NAD+ | cytosol | 1.3.1.9 | ERR2221250.contigs.RAST.CDS.1151 | -
EAR6M7x: 6-methyl-trans-hept-2-enoyl-ACPNAD+ oxidoreductase (A-specific) | 6-methyl-trans-hept-2-enoyl-ACP + H+ + NADH → 6-methyl-heptanoyl-ACP + NAD+ | cytosol | 1.3.1.9 | ERR2221250.contigs.RAST.CDS.1151 | -
EAR8M9x: 8-methyl-trans-non-2-enoyl-ACPNAD+ oxidoreductase (A-specific) | 8-methyl-trans-non-2-enoyl-ACP + H+ + NADH → 8-methyl-nonanoyl-ACP + NAD+ | cytosol | 1.3.1.9 | ERR2221250.contigs.RAST.CDS.1151 | -
ECOAH12: 3-hydroxyacyl-CoA dehydratase (3-hydroxyisobutyryl-CoA) | 2-Methylprop-2-enoyl-CoA + H2O → (S)-3-Hydroxyisobutyryl-CoA | cytosol | 4.2.1.17 | ERR2221250.contigs.RAST.CDS.983 or ERR2221250.contigs.RAST.CDS.1501 | -
ECOAH9: 2-Methylprop-2-enoyl-CoA (2-Methylbut-2-enoyl-CoA) | 2-methylcrotonoyl-CoA(4-) + H2O ⇌ (2S,3S)-3-hydroxy-2-methylbutanoyl-CoA(4-) | cytosol | 4.2.1.17 | ERR2221250.contigs.RAST.CDS.983 or ERR2221250.contigs.RAST.CDS.1501 | -
HACD9: 3-hydroxyacyl-CoA dehydrogenase (2-Methylacetoacetyl-CoA) | (2S,3S)-3-hydroxy-2-methylbutanoyl-CoA(4-) + NAD+ ⇌ 2-methylacetoacetyl-CoA(4-) + H+ + NADH | cytosol | 1.1.1.35 | unknown gene and (ERR2221250.contigs.RAST.CDS.983 or ERR2221250.contigs.RAST.CDS.1501) | -
FACOAL140i: Fatty-Acid- Coenzyme A Ligase (Tetradecanoate) | ATP + CoA + tetradecanoate (n-C14:0) → AMP + Diphosphate + Tetradecanoyl-CoA (n-C14:0CoA) | cytosol | 6.2.1.3 | ERR2221250.contigs.RAST.CDS.1674 | -
FACOAL160i: C160 Fatty Acid Activation | ATP + CoA + Hexadecanoate (n-C16:0) → AMP + Palmitoyl-CoA (n-C16:0CoA) + Diphosphate | cytosol | 6.2.1.3 | ERR2221250.contigs.RAST.CDS.1674 | -
FACOAL161: Fatty-Acid- Coenzyme A Ligase (Hexadecenoate) | ATP + CoA + Hexadecenoate (n-C16:1) ⇌ AMP + Hexadecenoyl-CoA (n-C16:1CoA) + Diphosphate | cytosol | - | ERR2221250.contigs.RAST.CDS.1674 | -
FACOAL180i: C180 Fatty Acid Activation | ATP + CoA + octadecanoate (n-C18:0) → AMP + Diphosphate + Stearoyl-CoA (n-C18:0CoA) | cytosol | 6.2.1.3 | ERR2221250.contigs.RAST.CDS.1674 | -
FACOAL181i: C181 Fatty Acid Activation | ATP + CoA + octadecenoate (n-C18:1) → AMP + Octadecenoyl-CoA (n-C18:1CoA) + Diphosphate | cytosol | 6.2.1.3 | ERR2221250.contigs.RAST.CDS.1674 | -
FACOALAI15: fatty-acid--CoA ligase (ANTEISO15) | ATP + CoA + Fatty acid (Anteiso-C15:0) ⇌ fa4coa,Anteiso-C15:0 CoA Anteisopentadecanoyl-CoA + AMP + Diphosphate | cytosol | 6.2.1.3 | ERR2221250.contigs.RAST.CDS.1674 | -
FACOALAI17: fatty-acid--CoA ligase (ANTEISO17) | ATP + CoA + Fatty acid (Anteiso-C17:0) ⇌ fa12coa,Anteiso-C17:0 CoA Anteisoheptadecanoyl-CoA + AMP + Diphosphate | cytosol | 6.2.1.3 | ERR2221250.contigs.RAST.CDS.1674 | -
FACOALI14: fatty-acid--CoA ligase (ISO14) | ATP + CoA + Fatty acid (Iso-C14:0) ⇌ AMP + fa1coa,Iso-C14:0 CoA Isotetradecanoyl-CoA + Diphosphate | cytosol | 6.2.1.3 | ERR2221250.contigs.RAST.CDS.1674 | -
FACOALI15: fatty-acid--CoA ligase (ISO15) | ATP + CoA + Fatty acid (Iso-C15:0) ⇌ AMP + fa3coa,Iso-C15:0 CoA Isopentadecanoyl-CoA + Diphosphate | cytosol | 6.2.1.3 | ERR2221250.contigs.RAST.CDS.1674 | -
FACOALI16: fatty-acid--CoA ligase (ISO16) | ATP + CoA + Fatty acid (iso-C16:0) ⇌ AMP + fa6coa,Iso-C16:0 CoA Isohexadecanoyl-CoA + Diphosphate | cytosol | 6.2.1.3 | ERR2221250.contigs.RAST.CDS.1674 | -
FACOALI17: fatty-acid--CoA ligase (ISO17) | ATP + CoA + Fatty acid (Iso-C17:0) ⇌ AMP + fa11coa, Iso-C17:0 CoA Isoheptadecanoyl-CoA + Diphosphate | cytosol | 6.2.1.3 | ERR2221250.contigs.RAST.CDS.1674 | -
HACD1: 3-hydroxyacyl-CoA dehydrogenase (acetoacetyl-CoA) | Acetoacetyl-CoA + H+ + NADH ⇌ (S)-3-hydroxybutanoyl-CoA(4-) + NAD+ | cytosol | 1.1.1.35 | unknown gene and (ERR2221250.contigs.RAST.CDS.1501 or ERR2221250.contigs.RAST.CDS.983) | -
ECOAH1: 3-hydroxyacyl-CoA dehydratase (3-hydroxybutanoyl-CoA) | (S)-3-hydroxybutanoyl-CoA(4-) ⇌ crotonoyl-CoA(4-) + H2O | cytosol | 4.2.1.17 | ERR2221250.contigs.RAST.CDS.1501 or ERR2221250.contigs.RAST.CDS.983 | -
HACD2: 3-hydroxyacyl-CoA dehydrogenase (3-oxohexanoyl-CoA) | 3-Oxohexanoyl-CoA + H+ + NADH ⇌ (S)-3-Hydroxyhexanoyl-CoA + NAD+ | cytosol | 1.1.1.35 | unknown gene and (ERR2221250.contigs.RAST.CDS.983 or ERR2221250.contigs.RAST.CDS.1501) | -
HACD3: 3-hydroxyacyl-CoA dehydrogenase (3-oxooctanoyl-CoA) | 3-Oxooctanoyl-CoA + H+ + NADH ⇌ (S)-3-Hydroxyoctanoyl-CoA + NAD+ | cytosol | 1.1.1.35 | (ERR2221250.contigs.RAST.CDS.1501 or ERR2221250.contigs.RAST.CDS.983) and unknown gene | -
ECOAH3: 3-hydroxyacyl-CoA dehydratase (3-hydroxyoctanoyl-CoA) | (S)-3-Hydroxyoctanoyl-CoA ⇌ H2O + trans-Oct-2-enoyl-CoA | cytosol | 4.2.1.17 | ERR2221250.contigs.RAST.CDS.983 or ERR2221250.contigs.RAST.CDS.1501 | -
HACD4: 3-hydroxyacyl-CoA dehydrogenase (3-oxodecanoyl-CoA) | 3-Oxodecanoyl-CoA + H+ + NADH ⇌ (S)-3-Hydroxydecanoyl-CoA + NAD+ | cytosol | 1.1.1.35 | unknown gene and (ERR2221250.contigs.RAST.CDS.983 or ERR2221250.contigs.RAST.CDS.1501) | -
ECOAH4: 3-hydroxyacyl-CoA dehydratase (3-hydroxydecanoyl-CoA) | (S)-3-Hydroxydecanoyl-CoA ⇌ trans-Dec-2-enoyl-CoA + H2O | cytosol | 4.2.1.17 | ERR2221250.contigs.RAST.CDS.983 or ERR2221250.contigs.RAST.CDS.1501 | -
HACD5: 3-hydroxyacyl-CoA dehydrogenase (3-oxododecanoyl-CoA) | 3-Oxododecanoyl-CoA + H+ + NADH ⇌ (S)-3-Hydroxydodecanoyl-CoA + NAD+ | cytosol | 1.1.1.35 | (ERR2221250.contigs.RAST.CDS.1501 or ERR2221250.contigs.RAST.CDS.983) and unknown gene | -
ECOAH5: 3-hydroxyacyl-CoA dehydratase (3-hydroxydodecanoyl-CoA) | (S)-3-Hydroxydodecanoyl-CoA ⇌ trans-Dodec-2-enoyl-CoA + H2O | cytosol | 4.2.1.17 | ERR2221250.contigs.RAST.CDS.983 or ERR2221250.contigs.RAST.CDS.1501 | -
HACD6: 3-hydroxyacyl-CoA dehydrogenase (3-oxotetradecanoyl-CoA) | 3-Oxotetradecanoyl-CoA + H+ + NADH ⇌ (S)-3-Hydroxytetradecanoyl-CoA + NAD+ | cytosol | 1.1.1.35 | (ERR2221250.contigs.RAST.CDS.983 or ERR2221250.contigs.RAST.CDS.1501) and unknown gene | -
ECOAH6: 3-hydroxyacyl-CoA dehydratase (3-hydroxytetradecanoyl-CoA) | (S)-3-Hydroxytetradecanoyl-CoA ⇌ H2O + trans-Tetradec-2-enoyl-CoA | cytosol | 4.2.1.17 | ERR2221250.contigs.RAST.CDS.1501 or ERR2221250.contigs.RAST.CDS.983 | -
HACD7: 3-hydroxyacyl-CoA dehydrogenase (3-oxohexadecanoyl-CoA) | 3-oxopalmitoyl-CoA(4-) + H+ + NADH ⇌ (S)-3-Hydroxyhexadecanoyl-CoA + NAD+ | cytosol | 1.1.1.35 | unknown gene and (ERR2221250.contigs.RAST.CDS.983 or ERR2221250.contigs.RAST.CDS.1501) | -
ECOAH7: 3-hydroxyacyl-CoA dehydratase (3-hydroxyhexadecanoyl-CoA) | (S)-3-Hydroxyhexadecanoyl-CoA ⇌ H2O + trans-Hexadec-2-enoyl-CoA | cytosol | 4.2.1.17 | ERR2221250.contigs.RAST.CDS.1501 or ERR2221250.contigs.RAST.CDS.983 | -
HADPCOADH3: 3-hydroxyadipyl-CoA dehydrogenase (NADH) | (3S)-3-Hydroxyadipyl-CoA + NAD+ → H+ + NADH + 3-Oxoadipyl-CoA | cytosol | 1.1.1.35 | unknown gene and (ERR2221250.contigs.RAST.CDS.983 or ERR2221250.contigs.RAST.CDS.1501) | -

Genes: ERR2221250.contigs.RAST.CDS.2153, ERR2221250.contigs.RAST.CDS.3546, ERR2221250.contigs.RAST.CDS.3544, ERR2221250.contigs.RAST.CDS.3548, ERR2221250.contigs.RAST.CDS.1484, ERR2221250.contigs.RAST.CDS.1151, ERR2221250.contigs.RAST.CDS.1501, ERR2221250.contigs.RAST.CDS.983, ERR2221250.contigs.RAST.CDS.1674